Activation of ATR in response to replication stress

Organism: Canis familiaris
Source: Reactome R-CFA-176187; GO: DNA replication (GO:0006260)

Inferred computationally, by protein orthology, from the curated human pathway; names of forms and residue numbers follow that pathway's proteins.

PMID: 16314342, 15530773, 12781359, 12791985

Part of: G2/M Checkpoints

Steps in order:

Reaction 1: Stalling of DNA replication fork and RPA binding
Persistent single-stranded DNA + RPA heterotrimer => RPA complexed to ssDNA
Location: nucleoplasm
Where:
  RPA heterotrimer = complex of RPA3, RPA1, RPA2
  RPA complexed to ssDNA = complex of Persistent single-stranded DNA, RPA heterotrimer
PMID: 10051570, 12791985, 8196638, 12142537, 10473346, 10373362, 16387650, 15833913, 9242902
Followed by: step 2, step 3

Reaction 2: Binding of ATR-ATRIP to the RPA-ssDNA complex
ATR:ATRIP + RPA complexed to ssDNA => ATR:ATRIP:RPA:ssDNA signaling complex
Location: nucleoplasm
Where:
  ATR:ATRIP = complex of ATRIP, ATR
  ATR:ATRIP:RPA:ssDNA signaling complex = complex of ATR:ATRIP, RPA complexed to ssDNA
PMID: 15451423, 15371427, 12791985, 16327781, 10559981, 16407120, 8019001, 12015327, 15743907, 10950868
Followed by: step 6

Reaction 3: Recruitment of Rad17-RFC complex to DNA
RAD17:RFC + RPA complexed to ssDNA => Rad17-RFC complex bound to DNA
Location: nucleoplasm
Where:
  RAD17:RFC = complex of RFC2, RFC5, RFC3, RAD17, RFC4
  Rad17-RFC complex bound to DNA = complex of RAD17:RFC, RPA complexed to ssDNA
PMID: 12578958, 14605214, 15279787, 14624239
Followed by: step 4

Reaction 4: Recruitment of the 9-1-1 complex to DNA
Rad17-RFC complex bound to DNA + RAD9:HUS1:RAD1 => Rad9-Hus1-Rad1 bound to DNA
Location: nucleoplasm
Catalysed by: Rad17-RFC complex bound to DNA, DNA clamp loader activity
Where:
  RAD9:HUS1:RAD1 = complex of Homologues of HUS1, RAD9A, RAD1
  Homologues of HUS1 = any of HUS1, LOC119877459
  Rad9-Hus1-Rad1 bound to DNA = complex of Rad17-RFC complex bound to DNA, RAD9:HUS1:RAD1
PMID: 8943031, 12237462, 12578958, 14605214, 14500360, 10777662, 14624239, 15210332
Followed by: step 7

Reaction 5: Loading of claspin onto DNA during replication origin firing
CDK:DDK:MCM10:active pre-replicative complex:CDC45 + CLSPN => Cdc45:CDK:DDK:Mcm10:claspin:pre-replicative complex
Location: nucleoplasm
Where:
  CDK:DDK:MCM10:active pre-replicative complex:CDC45 = complex of CDC45, CDK:DDK:MCM10:active pre-replicative complex
  CDK:DDK:MCM10:active pre-replicative complex = complex of DDK, MCM10:active pre-replicative complex, CDK
  DDK = complex of Ghost homologue of DBF4, CDC7
  MCM10:active pre-replicative complex = complex of Ghost homologue of MCM10, active pre-replicative complex
  active pre-replicative complex = complex of MCM2-7, CDC6:ORC:origin complex
  MCM2-7 = complex of MCM2:MCM4:MCM6:MCM7, MCM3:MCM5
  MCM2:MCM4:MCM6:MCM7 = complex of MCM2, MCM4:MCM6:MCM7
  MCM4:MCM6:MCM7 = complex of MCM6, MCM4, MCM7
  MCM3:MCM5 = complex of MCM5, MCM3
  CDC6:ORC:origin complex = complex of CDC6, ORC:origin of replication
  ORC:origin of replication = complex of Orc2 associated with MCM8, Ghost homologue of origin of replication, phospho-ORC6, ORC5, ORC1, ORC3, ORC4
  Orc2 associated with MCM8 = complex of ORC2, MCM8
  phospho-ORC6: with O-phospho-L-threonine at 195
  CDK = complex of Ghost homologue of cyclin, CDK2
  Cdc45:CDK:DDK:Mcm10:claspin:pre-replicative complex = complex of CDK:DDK:MCM10:active pre-replicative complex:CDC45, CLSPN
PMID: 11090622, 16148040, 15226314, 12545175, 15279790, 12620222
Followed by: step 6

Reaction 6: Activation of claspin
2 ATP + Cdc45:CDK:DDK:Mcm10:claspin:pre-replicative complex => 2 ADP + Cdc45:CDK:DDK:Mcm10:Activated claspin:pre-replicative complex
Location: nucleoplasm
Catalysed by: ATR:ATRIP, protein serine/threonine kinase activity (active unit: ATR) (EC 2.7.11.-)
Where:
  Cdc45:CDK:DDK:Mcm10:Activated claspin:pre-replicative complex = complex of CDK:DDK:MCM10:active pre-replicative complex:CDC45, phospho-CLSPN
  phospho-CLSPN: with O-phospho-L-serine at 945, O-phospho-L-threonine at 916
PMID: 15707391, 11090622, 12545175, 15279790, 12620222
Followed by: step 7

Reaction 7: Recruitment and activation of Chk1
CHEK1 + ATP => ADP + p-S317,S345-CHEK1
Location: nucleoplasm
Catalysed by: ATR:ATRIP, protein serine/threonine kinase activity (active unit: ATR) (EC 2.7.11.-)
Where:
  p-S317,S345-CHEK1: with O-phospho-L-serine at 317, O-phospho-L-serine at 345
PMID: 16360315, 15272308, 15279789, 11390642, 10859164, 16431910, 12781359, 11090622, 10859163, 12766152, 15190204
Followed by: step 8, step 9
Leads on, in another pathway, to: CHEK1 phosphorylates TP53 (in Regulation of TP53 Activity through Phosphorylation); CHEK1 phosphorylates CHEK2-phosphorylated CDC25A (in Ubiquitin-Mediated Degradation of Phosphorylated Cdc25A)

Reaction 8: Phosphorylation of CDC25A by CHEK1
5 ATP + CDC25A => 5 ADP + phospho-CDC25A {O-phospho-L-serine at 76, O-phospho-L-serine at 124, O-phospho-L-serine at 178, O-phospho-L-serine at 279, O-phospho-L-serine at 293}
Location: nucleoplasm
Catalysed by: p-S317,S345-CHEK1, protein serine/threonine kinase activity (EC 2.7.11.-)
PMID: 10827953, 14603323, 12759351, 9278511, 18480045, 12676925, 12399544, 12676583, 12963847, 30635443
Leads on, in another pathway, to: Casein kinase I phosphorylates CDC25A (in Ubiquitin-Mediated Degradation of Phosphorylated Cdc25A)

Reaction 9: Phosphorylation of Cdc25C at Ser 216 by Chk1
ATP + CDC25C => phospho-CDC25C {O-phospho-L-serine at 216} + ADP
Location: nucleoplasm
Catalysed by: p-S317,S345-CHEK1, protein serine/threonine kinase activity (EC 2.7.11.-)
PMID: 9278511, 9278512
Leads on, in another pathway, to: p-S216-CDC25C translocates to the cytosol (in Chk1/Chk2(Cds1) mediated inactivation of Cyclin B:Cdk1 complex)

Members (35): ATR, ATRIP, CDC25A, CDC25C, CDC45, CDC6, CDC7, CDK2, CHEK1, CLSPN, HUS1, LOC119877459, MCM2, MCM3, MCM4, MCM5, MCM6, MCM7, MCM8, ORC1, ORC2, ORC3, ORC4, ORC5, ORC6, RAD1, RAD17, RAD9A, RFC2, RFC3, RFC4, RFC5, RPA1, RPA2, RPA3